Target: Rnf19b
Organism: Mus musculus (translated from human by orthology)
Evidence: text mining, prediction, high-throughput screens or automatic expansion of pathway diagrams; not curated as such by hand
Identifier: A2A7Q8

Text-mined or predicted regulation:
- E2f4 (Transcription factor E2F4) regulates transcription of Rnf19b [PAZAR, DoRothEA confidence D; PMID 21247883]
- Gata2 (Endothelial transcription factor GATA-2) regulates transcription of Rnf19b [PAZAR, DoRothEA confidence D; PMID 21808000]
- Transcription factors without a cited paper, each regulates transcription of Rnf19b: Ctcf, Egr1, Esr1, Ets1, Foxa1, Gata3, Hnf4a, Prdm14, Stat1, Tfap2c [PAZAR, DoRothEA confidence D]; Irf2 [ReMap, DoRothEA confidence D]